Murein Recycling in Leptolinea tardivitalis YMTK 2
Subsystem of EMBL GEMs Leptolinea tardivitalis YMTK 2, a genome-scale metabolic model of Leptolinea tardivitalis YMTK 2. It holds 16 reactions and 8 genes.
The model file names no subsystems; reactions are grouped by the subsystem or pathway that their identifiers have in BiGG, VMH, KEGG or MetaCyc, so a group may be only a fragment of its pathway.

reaction | equation | compartment | EC | gene rule | PMID
MDDEP1pp: Murein D,D-endopeptidase (murein4px4p) (periplasm) | H2O + Two disacharide linked murein units, tetrapeptide corsslinked tetrapeptide (A2pm->D-ala) (middle of chain) => Two linked disacharide tetrapeptide murein units (uncrosslinked, middle of chain) | periplasm | - | - | -
MLTGY1pp: Murein lytic transglycosylase (murein4p4p) (periplasm) | Two linked disacharide tetrapeptide murein units (uncrosslinked, middle of chain) => 2 N-Acetyl-D-glucosamine(anhydrous)N-Acetylmuramyl-tetrapeptide | periplasm | - | WP_062422952.1 or WP_081419750.1 | -
AGM4Pt2pp: GlcNAc-anhMurNAc tetrapeptide transport in via proton symport (periplasm) | N-Acetyl-D-glucosamine(anhydrous)N-Acetylmuramyl-tetrapeptide [periplasm] + H+ [periplasm] => N-Acetyl-D-glucosamine(anhydrous)N-Acetylmuramyl-tetrapeptide [cytosol] + H+ [cytosol] | several | - | - | -
AGM4PCP: N-Acetyl-D-glucosamine(anhydrous)N-Acetylmuramyl-tetrapeptide L,D-carboxypeptidase | N-Acetyl-D-glucosamine(anhydrous)N-Acetylmuramyl-tetrapeptide + H2O => D-Alanine + N-Acetyl-D-glucosamine(anhydrous)N-Acetylmuramyl-tripeptide | cytosol | - | - | -
AGM3PA: N-Acetyl-D-glucosamine(anhydrous)N-Acetylmuramyl-tripeptide amidase | N-Acetyl-D-glucosamine(anhydrous)N-Acetylmuramyl-tripeptide + H2O => L-alanine-D-glutamate-meso-2,6-diaminoheptanedioate + N-Acetyl-D-glucosamine(anhydrous)N-Acetylmuramic acid | cytosol | - | - | -
UM3PL: UDP-N-acetylmuramate:L-alanyl-gamma-D-glutamyl-meso-diaminopimelate ligase | L-alanine-D-glutamate-meso-2,6-diaminoheptanedioate + ATP + UDP-N-acetylmuramate => ADP + H+ + Phosphate + UDP-N-acetylmuramoyl-L-alanyl-D-gamma-glutamyl-meso-2,6-diaminopimelate | cytosol | - | - | -
AGMH: N-Acetyl-D-glucosamine(anhydrous)N-Acetylmuramyl beta -1,4-N-acetylglucosaminidase | N-Acetyl-D-glucosamine(anhydrous)N-Acetylmuramic acid + H2O => N-Acetyl-D-glucosamine + 1,6-anhydrous-N-Acetylmuramate | cytosol | - | WP_062422746.1 or WP_062423442.1 | -
ACGAMK: N-acetylglucosamine kinase | N-Acetyl-D-glucosamine + ATP => N-Acetyl-D-glucosamine 6-phosphate + ADP + H+ | cytosol | 2.7.1.59 | - | -
ANHMK: 1,6-anhydrous-N-Acetylmuramate kinase | 1,6-anhydrous-N-Acetylmuramate + ATP + H2O => N-acetylmuramate 6-phosphate + ADP + H+ | cytosol | - | - | -
AGM3PH: N-Acetyl-D-glucosamine(anhydrous)N-Acetylmuramyl-tripeptide beta -1,4-N-acetylglucosaminidase | N-Acetyl-D-glucosamine(anhydrous)N-Acetylmuramyl-tripeptide + H2O => N-Acetyl-D-glucosamine + 1,6-anhydrous-N-Acetylmuramyl-tripeptide | cytosol | - | WP_062422746.1 or WP_062423442.1 | -
AM3PA: Anhydrous-N-Acetylmuramyl-tripeptide amidase | 1,6-anhydrous-N-Acetylmuramyl-tripeptide + H2O => L-alanine-D-glutamate-meso-2,6-diaminoheptanedioate + 1,6-anhydrous-N-Acetylmuramate | cytosol | - | - | -
AGM4PH: N-Acetyl-D-glucosamine(anhydrous)N-Acetylmuramyl-tetrapeptide beta -1,4-N-acetylglucosaminidase | N-Acetyl-D-glucosamine(anhydrous)N-Acetylmuramyl-tetrapeptide + H2O => N-Acetyl-D-glucosamine + 1,6-anhydrous-N-Acetylmuramyl-tetrapeptide | cytosol | - | WP_062422746.1 or WP_062423442.1 | -
AM4PCP: Anhydrous-N-Acetylmuramyl-tetrapeptide L,D-carboxypeptidase | 1,6-anhydrous-N-Acetylmuramyl-tetrapeptide + H2O => D-Alanine + 1,6-anhydrous-N-Acetylmuramyl-tripeptide | cytosol | - | - | -
MLDEP1pp: Murein L,D-endopeptidase (murein3px3p) (periplasm) | H2O + Two disacharide linked murein units, tripeptide crosslinked tripeptide (A2pm->A2pm) (middle of chain) => Two linked disacharide tripeptide murein units (uncrosslinked, middle of chain) | periplasm | - | WP_062420571.1 or WP_062420911.1 or WP_081419747.1 or WP_081419974.1 | -
MLTGY3pp: Murein lytic transglycosylase (murein3p3p) (periplasm) | Two linked disacharide tripeptide murein units (uncrosslinked, middle of chain) => 2 N-Acetyl-D-glucosamine(anhydrous)N-Acetylmuramyl-tripeptide | periplasm | - | WP_062422952.1 or WP_081419750.1 | -
AGM3Pt2pp: GlcNAc-anhMurNAc tripeptide transport in via proton symport (periplasm) | N-Acetyl-D-glucosamine(anhydrous)N-Acetylmuramyl-tripeptide [periplasm] + H+ [periplasm] => N-Acetyl-D-glucosamine(anhydrous)N-Acetylmuramyl-tripeptide [cytosol] + H+ [cytosol] | several | - | - | -